indole-3-acetate inactivation VIII

Organism: Brachypodium distachyon
Source: BrachypodiumCyc table of 20230103 (computationally predicted pathway/genome database)

Identifier: PWY-6219
Synonyms: IAA-amino acid conjugate biosynthesis; indole-3-acetyl-amino acid conjugate biosynthesis; IAA-amide conjugate biosynthesis
Pathway class: Indole-3-acetate Inactivation
Evidence in the reference record: experimental
References: PMID 15659623

Summary (from the reference record of this pathway):
Indole-3-acetic acid (IAA), a prevalent form of auxin, is an important phytohormone that affects many aspects of plant development throughout the whole plant life cycle. IAA also plays a crucial role in allowing plants to respond to the biotic and abiotic stimuli they encounter [PMID 15749753]. IAA is subject to a number of biochemical modifications that regulate its activity and allow plants to fine tune their levels of active auxin [PMID 15749753]. IAA can be conjugated to a number of amino acids through the activity of enzymes with structural similarity to the firefly luciferase family of adenylate forming enzymes [PMID 15659623]. Some of these amino acid modifications can be reversed through the activity of amido hydrolases [PMID 7792259, 10072397], suggesting that some compounds, such as IAA-alanine and IAA-leucine, are storage forms of auxin that can be metabolized to contribute to the pool of free auxin [PMID 15659623]. Other IAA-amino acid conjugates, such as IAA-aspartate, are targeted for further breakdown ([PMID 9733548] (see indole-3-acetate degradation IV) and act as intermediates in IAA catabolic pathways. Given the importance of auxin homeostatic maintenance, the transcripts encoding several IAA-amido synthetases are up-regulated in response to applications of free auxin (rev in [PMID 15659623]). Together with an array of other IAA-based modification pathways (see superpathway of indole-3-acetate conjugate biosynthesis), IAA-amino acid conjugation appears to play a vital role in regulating the active levels of a potent phytohormone.

Reaction steps:
1. (indol-3-yl)acetate + L-phenylalanine + ATP => H+ + indole-3-acetyl-phenylalanine + AMP + diphosphate (EC 6.3; RXN-9084)
   enzyme: indole-3-acetyl-phenylalanine synthetase, encoded by Bradi1g18200, Bradi1g22830, Bradi1g23840, Bradi2g20740, Bradi2g50840, Bradi2g52000, Bradi4g17237
2. (indol-3-yl)acetate + L-valine + ATP => H+ + indole-3-acetyl-valine + AMP + diphosphate (EC 6.3; RXN-9083)
   enzyme: indole-3-acetyl-valine synthetase, encoded by Bradi1g22830, Bradi2g20740, Bradi2g50840, Bradi2g52000
3. (indol-3-yl)acetate + L-glutamine + ATP => H+ + indole-3-acetyl-glutamine + AMP + diphosphate (EC 6.3; RXN-2948)
   enzyme: indole-3-acetyl-glutamine synthetase, encoded by Bradi1g18200, Bradi1g23840, Bradi2g20740, Bradi2g52000, Bradi4g17237
   follows step 1
4. (indol-3-yl)acetate + L-glutamate + ATP => H+ + indole-3-acetyl-glutamate + AMP + diphosphate (EC 6.3; RXN-2947)
   enzyme: indole-3-acetyl-glutamate synthetase, encoded by Bradi1g18200, Bradi1g22830, Bradi1g23840, Bradi2g20740, Bradi2g50840, Bradi2g52000, Bradi4g17237
   follows step 1, 2
5. (indol-3-yl)acetate + L-aspartate + ATP => H+ + indole-3-acetyl-L-aspartate + AMP + diphosphate (EC 6.3; RXN-2946)
   enzyme: indole-3-acetyl-aspartate synthetase, encoded by Bradi1g18200, Bradi1g22830, Bradi1g23840, Bradi2g20740, Bradi2g50840, Bradi2g52000, Bradi4g17237
   follows step 1, 2, 3
6. (indol-3-yl)acetate + L-alanine + ATP => H+ + indole-3-acetyl-L-alanine + AMP + diphosphate (EC 6.3; RXN-2944)
   enzyme: indole-3-acetyl-alanine synthetase, encoded by Bradi1g18200, Bradi1g23840, Bradi2g20740, Bradi2g52000, Bradi4g17237
   follows step 1, 2, 3, 4
7. (indol-3-yl)acetate + L-leucine + ATP => H+ + indole-3-acetyl-L-leucine + diphosphate + AMP (EC 6.3; RXN-2945)
   no enzyme is linked to this step in the database
   follows step 1, 2, 3, 4, 5

Genes (7): Bradi1g18200, Bradi1g22830, Bradi1g23840, Bradi2g20740, Bradi2g50840, Bradi2g52000, Bradi4g17237
